Cell wall organisation > pectin > modification and degradation > polygalacturonase activities > polygalacturonase (QRT2)
Brassica napus, MapMan bin assignment (PLAZA 5.0)

Identifier: 21.3.5.1.1
Parent bin: Cell wall organisation > pectin > modification and degradation > polygalacturonase activities

Genes assigned to this bin (9):
- A03p35580
- A04p31830
- A05p02590
- A05p40300
- A09p50370
- C03p43220
- C04p69240
- C05p59380
- C08p33040
